Pathway: One carbon pool by folate - Sandaracinobacteroides saxicola
KEGG pathway sand00670
Organism: Sandaracinobacteroides saxicola (Prokaryotes > Bacteria > Alphaproteobacteria > Sandaracinobacteroides)
Derived from the reference map by orthology, which does not show that the pathway is active here.
Class: Metabolism > Metabolism of cofactors and vitamins

C1-unit interconversion, prokaryotes (module M00140, partly present):
1. Tetrahydrofolate <=> 5,10-Methylenetetrahydrofolate. 5,10-Methylenetetrahydrofolate + Glycine + H2O <=> Tetrahydrofolate + L-Serine (R00945, EC 2.1.2.1). Catalysed by glycine hydroxymethyltransferase: H3309_12805.
2. 5,10-Methylenetetrahydrofolate <=> 5,10-Methenyltetrahydrofolate. 5,10-Methylenetetrahydrofolate + NADP+ <=> 5,10-Methenyltetrahydrofolate + NADPH (R01220, EC 1.5.1.5). Catalysed by methylenetetrahydrofolate dehydrogenase (NADP+) / methenyltetrahydrofolate cyclohydrolase: folD (H3309_02545).
3. 5,10-Methenyltetrahydrofolate <=> 10-Formyltetrahydrofolate. 5,10-Methenyltetrahydrofolate + H2O <=> 10-Formyltetrahydrofolate + H+ (R01655, EC 3.5.4.9). Catalysed by methylenetetrahydrofolate dehydrogenase (NADP+) / methenyltetrahydrofolate cyclohydrolase: folD.
4. 10-Formyltetrahydrofolate <=> Tetrahydrofolate. Reaction R00943. No gene is listed for this step.

Methionine degradation (module M00035, partly present):
1. L-Methionine => S-Adenosyl-L-methionine. Orthophosphate + Diphosphate + S-Adenosyl-L-methionine <=> ATP + L-Methionine + H2O (R00177, EC 2.5.1.6). Catalysed by S-adenosylmethionine synthetase: H3309_16500.
2. S-Adenosyl-L-methionine => S-Adenosyl-L-homocysteine. Reaction R04858. No gene is listed for this step.
3. S-Adenosyl-L-homocysteine => L-Homocysteine. S-Adenosyl-L-homocysteine + H2O <=> Adenosine + L-Homocysteine (R00192, EC 3.13.2.1). Catalysed by adenosylhomocysteinase: H3309_01170.
4. L-Serine + L-Homocysteine => L-Cystathionine. Reaction R01290. No gene is listed for this step.

Further reactions:
5-Methyltetrahydrofolate <=> Tetrahydrofolate. 5-Methyltetrahydrofolate + L-Homocysteine <=> Tetrahydrofolate + L-Methionine (R00946, EC 2.1.1.13). Catalysed by 5-methyltetrahydrofolate--homocysteine methyltransferase: metH (H3309_07805), H3309_07810.
Tetrahydrofolate <=> 5,10-Methylenetetrahydrofolate. [Protein]-S8-aminomethyldihydrolipoyllysine + Tetrahydrofolate <=> Dihydrolipoylprotein + 5,10-Methylenetetrahydrofolate + Ammonia (R04125, EC 2.1.2.10). Catalysed by glycine cleavage system T protein (aminomethyltransferase): gcvT (H3309_06055).
5,10-Methylenetetrahydrofolate <=> Dihydrofolate. dUMP + 5,10-Methylenetetrahydrofolate <=> Dihydrofolate + dTMP (R02101, EC 2.1.1.45). Catalysed by thymidylate synthase: thyA (H3309_10720).
Dihydrofolate <=> Tetrahydrofolate. Tetrahydrofolate + NAD+ <=> Dihydrofolate + NADH + H+ (R00936, EC 1.5.1.3). Catalysed by dihydrofolate reductase: H3309_10715.
Dihydrofolate <=> Tetrahydrofolate. Tetrahydrofolate + NADP+ <=> Dihydrofolate + NADPH + H+ (R00939, EC 1.5.1.3). Catalysed by dihydrofolate reductase: H3309_10715.
5,10-Methylenetetrahydrofolate => 5-Methyltetrahydrofolate. 5-Methyltetrahydrofolate + NAD+ <=> 5,10-Methylenetetrahydrofolate + NADH + H+ (R07168, EC 1.5.1.54). Catalysed by methylenetetrahydrofolate reductase (NADH): metF (H3309_07815).
5,10-Methenyltetrahydrofolate => Folinic acid. Folinic acid <=> 5,10-Methenyltetrahydrofolate + H2O (R02300, EC 2.1.2.10). Catalysed by glycine cleavage system T protein (aminomethyltransferase): gcvT.
Folinic acid => 5,10-Methenyltetrahydrofolate. ATP + Folinic acid + H+ <=> ADP + Orthophosphate + 5,10-Methenyltetrahydrofolate (R02301, EC 6.3.3.2). Catalysed by 5-formyltetrahydrofolate cyclo-ligase: H3309_04580.
5,10-Methenyltetrahydrofolate => Tetrahydrofolate. 5'-Phosphoribosylglycinamide + 5,10-Methenyltetrahydrofolate + H2O <=> 5'-Phosphoribosyl-N-formylglycinamide + Tetrahydrofolate (R04326, EC 2.1.2.2). Catalysed by phosphoribosylglycinamide formyltransferase 1: H3309_16735.
10-Formyltetrahydrofolate => Tetrahydrofolate. 10-Formyltetrahydrofolate + H2O <=> Formate + Tetrahydrofolate (R00944, EC 3.5.1.10). Catalysed by formyltetrahydrofolate deformylase: purU (H3309_13575).
10-Formyltetrahydrofolate <=> Tetrahydrofolate. 10-Formyltetrahydrofolate + 5'-Phosphoribosylglycinamide <=> Tetrahydrofolate + 5'-Phosphoribosyl-N-formylglycinamide (R04325, EC 2.1.2.2). Catalysed by phosphoribosylglycinamide formyltransferase 1: H3309_16735.
10-Formyltetrahydrofolate <=> Tetrahydrofolate. 10-Formyltetrahydrofolate + 1-(5'-Phosphoribosyl)-5-amino-4-imidazolecarboxamide <=> Tetrahydrofolate + 1-(5'-Phosphoribosyl)-5-formamido-4-imidazolecarboxamide (R04560, EC 2.1.2.3). Catalysed by phosphoribosylaminoimidazolecarboxamide formyltransferase / IMP cyclohydrolase: purH (H3309_16680).
Folate => Tetrahydrofolate. Tetrahydrofolate + 2 NAD+ <=> Folate + 2 NADH + 2 H+ (R00937, EC 1.5.1.3). Catalysed by dihydrofolate reductase: H3309_10715.
Folate => Tetrahydrofolate. Tetrahydrofolate + 2 NADP+ <=> Folate + 2 NADPH + 2 H+ (R00940, EC 1.5.1.3). Catalysed by dihydrofolate reductase: H3309_10715.
Folate <=> Dihydrofolate. Dihydrofolate + NAD+ <=> Folate + NADH + H+ (R02235, EC 1.5.1.3). Catalysed by dihydrofolate reductase: H3309_10715.
Folate <=> Dihydrofolate. Dihydrofolate + NADP+ <=> Folate + NADPH + H+ (R02236, EC 1.5.1.3). Catalysed by dihydrofolate reductase: H3309_10715.

Other genes on the map:
gcvPA (H3309_06070): aminomethyl-transferring glycine dehydrogenase subunit GcvPA [K00282; EC 1.4.4.2]
gcvPB (H3309_06075): aminomethyl-transferring glycine dehydrogenase subunit GcvPB [K00283; EC 1.4.4.2]
lpdA (H3309_03380): dihydrolipoyl dehydrogenase [K00382; EC 1.8.1.4]
lpdA (H3309_15930): dihydrolipoyl dehydrogenase [K00382; EC 1.8.1.4]
gcvH (H3309_06060): glycine cleavage system protein GcvH [K02437]

Modules complete in this genome:
Tetrahydrofolate biosynthesis, GTP => THF (M00126)
Glycine cleavage system (M00621)
